Prephenate biosynthesis in Rhodanobacter lindaniclasticus

Class: Metabolic intermediate biosynthesis. Proteins placed by automatic annotation (unreviewed entries).

Sub-pathway: prephenate from chorismate
Step 1 of 1: chorismate mutase (EC 5.4.99.5); prephenate dehydratase (EC 4.2.1.51). Genes: B1991_02565 (A0A4S3KKY2)
  chorismate = prephenate [RHEA:13897]
  prephenate + H(+) = 3-phenylpyruvate + CO2 + H2O [RHEA:21648]
